C5-Branched dibasic acid metabolism - Paracidovorax citrulli
KEGG pathway aav00660
Organism: Paracidovorax citrulli (Prokaryotes > Bacteria > Betaproteobacteria > Paracidovorax)
Derived from the reference map by orthology, which does not show that the pathway is active here.
Class: Metabolism > Carbohydrate metabolism

Isoleucine biosynthesis, pyruvate => 2-oxobutanoate (module M00535, partly present)
1. Pyruvate => (R)-2-Methylmalate. Reaction R07399. No gene is listed for this step.
2. (R)-2-Methylmalate <=> 2-Methylmaleate. (R)-2-Methylmalate <=> 2-Methylmaleate + H2O (R03896, EC 4.2.1.35). Catalysed by 3-isopropylmalate/(R)-2-methylmalate dehydratase large subunit: Aave_1223; 3-isopropylmalate/(R)-2-methylmalate dehydratase small subunit: Aave_1222.
3. 2-Methylmaleate <=> D-erythro-3-Methylmalate. 2-Methylmaleate + H2O <=> D-erythro-3-Methylmalate (R03898, EC 4.2.1.35). Catalysed by 3-isopropylmalate/(R)-2-methylmalate dehydratase large subunit: Aave_1223; 3-isopropylmalate/(R)-2-methylmalate dehydratase small subunit: Aave_1222.
4. D-erythro-3-Methylmalate <=> 2-Oxobutanoate. 2-Oxobutanoate + CO2 + NADH + H+ <=> D-erythro-3-Methylmalate + NAD+ (R00994, EC 1.1.1.85). Catalysed by 3-isopropylmalate dehydrogenase: Aave_1221.

Further reactions
- Pyruvate => (S)-2-Acetolactate. (S)-2-Acetolactate + CO2 <=> 2 Pyruvate (R00226, EC 2.2.1.6). Catalysed by acetolactate synthase I/II/III large subunit: Aave_2263, Aave_3112; acetolactate synthase I/III small subunit: Aave_3111.
- Itaconate <=> Itaconyl-CoA. ATP + Itaconate + CoA <=> ADP + Orthophosphate + Itaconyl-CoA (R02404, EC 6.2.1.5). Catalysed by succinyl-CoA synthetase alpha subunit: Aave_4683; succinyl-CoA synthetase beta subunit: Aave_4684.
